Anthocyanin biosynthesis in Manihot esculenta

Class: Pigment biosynthesis. Proteins placed by automatic annotation (unreviewed entries).

Member: anthocyanidin 3-O-glucosyltransferase (EC 2.4.1.115). Genes: MANES_08G163200v8 (A0A251KEE4), MANES_04G116000v8 (A0A251L342), MANES_18G104600v8 (A0A2C9U3V0), MANES_17G122800v8 (A0A2C9U7E0), MANES_17G122700v8 (A0A2C9U7G0), MANES_16G033700v8 (A0A2C9U8H3), MANES_16G134100v8 (A0A2C9UBN5), MANES_15G098300v8 (A0A2C9UGF9), MANES_14G020800v8 (A0A2C9UJ05), MANES_14G089800v8 (A0A2C9UJR1), MANES_13G051300v8 (A0A2C9UP62), MANES_13G056700v8 (A0A2C9UP63), MANES_13G056900v8 (A0A2C9UQA9), MANES_13G056600v8 (A0A2C9UQG7), MANES_13G056800v8 (A0A2C9UR52), MANES_13G118100v8 (A0A2C9UR69), MANES_13G136600v8 (A0A2C9URL8), MANES_12G051700v8 (A0A2C9UU09), MANES_12G093300v8 (A0A2C9UV72), MANES_11G113900v8 (A0A2C9V1Z7), MANES_10G077000v8 (A0A2C9V452), MANES_10G076993v8 (A0A2C9V460), MANES_10G078000v8 (A0A2C9V462), MANES_10G078100v8 (A0A2C9V4B7), MANES_10G020400v8 (A0A2C9V4K2), MANES_10G121800v8 (A0A2C9V5J6), MANES_09G018300v8 (A0A2C9V748), MANES_08G016900v8 (A0A2C9VCL7), MANES_08G052700v8 (A0A2C9VDL5), MANES_08G067500v8 (A0A2C9VE15), MANES_08G015600v8 (A0A2C9VE33), MANES_08G014100v8 (A0A2C9VEA3), MANES_07G018600v8 (A0A2C9VHP3), MANES_07G018800v8 (A0A2C9VHQ5), MANES_07G073100v8 (A0A2C9VJ94), MANES_07G073500v8 (A0A2C9VJB7), MANES_07G070400v8 (A0A2C9VJC4), MANES_07G076300v8 (A0A2C9VJD6), MANES_07G018700v8 (A0A2C9VJR1), MANES_07G070800v8 (A0A2C9VLP3), MANES_07G123400v8 (A0A2C9VN86), MANES_06G168501v8 (A0A2C9VT05), MANES_06G168401v8 (A0A2C9VU07), MANES_05G025000v8 (A0A2C9VU58), MANES_05G091100v8 (A0A2C9VUL7), MANES_05G120400v8 (A0A2C9VVJ7), MANES_05G120600v8 (A0A2C9VWX4), MANES_05G120300v8 (A0A2C9VXP1), MANES_05G121200v8 (A0A2C9VXP9), MANES_05G116300v8 (A0A2C9VXS9), MANES_05G199700v8 (A0A2C9VXZ5), MANES_03G075000v8 (A0A2C9W5H5), MANES_03G111200v8 (A0A2C9W6E6), MANES_03G104400v8 (A0A2C9W8U3), MANES_03G177800v8 (A0A2C9WAN4), MANES_02G050500v8 (A0A2C9WB04), MANES_01G017900v8 (A0A2C9WGT7), MANES_01G047400v8 (A0A2C9WHS7), MANES_01G018200v8 (A0A2C9WIB0), MANES_01G017800v8 (A0A2C9WJ87), MANES_01G018000v8 (A0A2C9WJG8), MANES_01G120500v8 (A0A2C9WJY3), MANES_01G120600v8 (A0A2C9WK35), MANES_01G162500v8 (A0A2C9WLE3), MANES_01G124300v8 (A0A2C9WMS0), MANES_01G247800v8 (A0A2C9WNU1), MANES_01G196500v8 (A0A2C9WPY6)
  an anthocyanidin + UDP-alpha-D-glucose + H(+) = an anthocyanidin 3-O-beta-D-glucoside + UDP [RHEA:20093]
